Spermidine biosynthesis in Thioflavicoccus mobilis 8321

Class: Amine and polyamine biosynthesis. Proteins placed by automatic annotation (unreviewed entries).

Sub-pathway: spermidine from putrescine
Step 1 of 1: spermidine synthase (EC 2.5.1.16). Genes: speE (Thimo_0096, L0GSM5)
  S-adenosyl 3-(methylsulfanyl)propylamine + putrescine = S-methyl-5'-thioadenosine + spermidine + H(+) [RHEA:12721]
